7-cyano-7-deazaguanine biosynthesis in Filimonas lacunae

Class: Purine metabolism. Proteins placed by automatic annotation (unreviewed entries).

Member: 6-carboxytetrahydropterin synthase (EC 4.1.2.50). Genes: SAMN05421788_10483 (A0A173M9G2), SAMN05421788_10484 (A0A173M9H1)
  7,8-dihydroneopterin 3'-triphosphate + H2O = 6-carboxy-5,6,7,8-tetrahydropterin + triphosphate + acetaldehyde + 2 H(+) [RHEA:27966]
Member: 7-carboxy-7-deazaguanine synthase (EC 4.3.99.3). Genes: queE (SAMN05421788_101204, A0A173MMY8)
  6-carboxy-5,6,7,8-tetrahydropterin + H(+) = 7-carboxy-7-carbaguanine + NH4(+) [RHEA:27974]
